XMP biosynthesis via de novo pathway in Salinicoccus kekensis

Class: Purine metabolism. Proteins placed by automatic annotation (unreviewed entries).

Sub-pathway: XMP from IMP
Step 1 of 1: IMP dehydrogenase (EC 1.1.1.205). Genes: guaB (SAMN05878391_2016, A0A285UNZ0)
  IMP + NAD(+) + H2O = XMP + NADH + H(+) [RHEA:11708]
